Organism: Collinsella stercoris DSM 13279. Proteins placed by automatic annotation (unreviewed entries).

Member: purine-nucleoside phosphorylase (EC 2.4.2.1). Genes: COLSTE_00347 (B6G8G9)
  a purine 2'-deoxy-D-ribonucleoside + phosphate = a purine nucleobase + 2-deoxy-alpha-D-ribose 1-phosphate [RHEA:36431]

Pathway: purine nucleoside salvage (purine metabolism) in Collinsella stercoris DSM 13279.
